# Basal transcription factors - Halophilic archaeon
KEGG pathway hah03022
Organism: Halophilic archaeon (Prokaryotes > Archaea > Methanobacteriota > unclassified Halobacteriales)
Derived from the reference map by orthology, which does not show that the pathway is active here.
Class: Genetic Information Processing > Transcription

## Genes
  Halar_0294: Transcription initiation factor IIB [K03124]
  Halar_0436: Cyclin domain protein [K03124]
  Halar_0546: Transcription initiation factor IIB [K03124]
  Halar_1269: Transcription initiation factor IIB [K03124]
  Halar_2069: Transcription factor TFIIB cyclin-related protein [K03124]
  Halar_2447: Transcription initiation factor IIB [K03124]
  Halar_2566: Transcription initiation factor IIB [K03124]
  Halar_2898: Transcription initiation factor IIB [K03124]
  Halar_3446: Transcription factor TFIIB cyclin-related protein [K03124]
  Halar_1670: TATA-box-binding protein [K03120]
  Halar_2964: TATA-box-binding protein [K03120]
  Halar_2520: Transcription factor E [K03136]
  Halar_1672: type III restriction protein res subunit [K10843; EC 5.6.2.4]
  Halar_2286: helicase c2 [K10844; EC 5.6.2.3]
  Halar_2926: DEAD_2 domain protein [K10844; EC 5.6.2.3]
